Arginine and proline metabolism - Phenylobacterium zucineum
KEGG pathway pzu00330
Organism: Phenylobacterium zucineum (Prokaryotes > Bacteria > Alphaproteobacteria > Phenylobacterium)
The steps and any description are KEGG's general ones. This genome's genes are matched to them by orthology.
Class: Metabolism > Amino acid metabolism

Proline biosynthesis, glutamate => proline (module M00015, complete in this genome)
1. L-Glutamate => L-Glutamyl 5-phosphate. ATP + L-Glutamate <=> ADP + L-Glutamyl 5-phosphate (R00239, EC 2.7.2.11). Catalysed by glutamate 5-kinase: proB (PHZ_c0253).
2. L-Glutamyl 5-phosphate => L-Glutamate 5-semialdehyde. L-Glutamate 5-semialdehyde + Orthophosphate + NADP+ <=> L-Glutamyl 5-phosphate + NADPH + H+ (R03313, EC 1.2.1.41). Catalysed by glutamate-5-semialdehyde dehydrogenase: proA (PHZ_c0252).
3. L-Glutamate 5-semialdehyde <=> (S)-1-Pyrroline-5-carboxylate. L-Glutamate 5-semialdehyde <=> (S)-1-Pyrroline-5-carboxylate + H2O (R03314). Non-enzymatic.
4. (S)-1-Pyrroline-5-carboxylate <=> L-Proline. L-Proline + NADP+ <=> (S)-1-Pyrroline-5-carboxylate + NADPH + H+ (R01251, EC 1.5.1.2). Catalysed by pyrroline-5-carboxylate reductase: proC (PHZ_c2855).

Proline degradation, proline => glutamate (module M00970, complete in this genome)
1. L-Proline => (S)-1-Pyrroline-5-carboxylate. L-Proline + Quinone <=> (S)-1-Pyrroline-5-carboxylate + Hydroquinone (R01253, EC 1.5.5.2). Catalysed by RHH-type transcriptional regulator, proline utilization regulon repressor / proline dehydrogenase / delta 1-pyrroline-5-carboxylate dehydrogenase: putA (PHZ_c0339).
2. (S)-1-Pyrroline-5-carboxylate <=> L-Glutamate 5-semialdehyde. L-Glutamate 5-semialdehyde <=> (S)-1-Pyrroline-5-carboxylate + H2O (R03314). Non-enzymatic.
3. L-Glutamate 5-semialdehyde => L-Glutamate. L-Glutamate 5-semialdehyde + NADP+ + H2O <=> L-Glutamate + NADPH + H+ (R13148, EC 1.2.1.88). Catalysed by RHH-type transcriptional regulator, proline utilization regulon repressor / proline dehydrogenase / delta 1-pyrroline-5-carboxylate dehydrogenase: putA.

Proline metabolism (module M00972, partly present)
1. L-Ornithine <=> L-Glutamate 5-semialdehyde. L-Ornithine + 2-Oxoglutarate <=> L-Glutamate 5-semialdehyde + L-Glutamate (R00667, EC 2.6.1.13). Catalysed by ornithine--oxo-acid transaminase: PHZ_c3111.
2. L-Glutamate 5-semialdehyde <=> (S)-1-Pyrroline-5-carboxylate. L-Glutamate 5-semialdehyde <=> (S)-1-Pyrroline-5-carboxylate + H2O (R03314). Non-enzymatic.
3. (S)-1-Pyrroline-5-carboxylate <=> L-Proline. L-Proline + NAD+ <=> (S)-1-Pyrroline-5-carboxylate + NADH + H+ (R01248, EC 1.5.1.2). Catalysed by pyrroline-5-carboxylate reductase: proC. Alternatively: Reaction R01251 (proC), as in step 4 of module M00015.
4. L-Proline => (S)-1-Pyrroline-5-carboxylate. Reaction R01253 (putA), as in step 1 of module M00970.

Further reactions
- N4-Acetylaminobutanal => 4-Acetamidobutanoate. N4-Acetylaminobutanal + NAD+ + H2O <=> 4-Acetamidobutanoate + NADH + H+ (R05050, EC 1.2.1.3). Catalysed by aldehyde dehydrogenase (NAD+): PHZ_c2846.
- L-Ornithine => Putrescine. L-Ornithine <=> Putrescine + CO2 (R00670, EC 4.1.1.17). Catalysed by ornithine decarboxylase: PHZ_c3319.
- 4-Guanidinobutanamide => 4-Guanidinobutanoate. 4-Guanidinobutanamide + H2O <=> 4-Guanidinobutanoate + Ammonia (R03180, EC 3.5.1.4). Catalysed by amidase: PHZ_c2673, PHZ_c2497, PHZ_c2274, PHZ_c1200.
- Octopine => L-Arginine. Octopine + H2O + Acceptor <=> L-Arginine + Pyruvate + Reduced acceptor (R12707). Catalysed by octopine oxidase subunit A: soxA (PHZ_c2375).
- Agmatine => N-Carbamoylputrescine. Agmatine + H2O <=> N-Carbamoylputrescine + Ammonia (R01416, EC 3.5.3.12). Catalysed by agmatine deiminase: PHZ_c0324.
- N-Carbamoylputrescine => Putrescine. N-Carbamoylputrescine + H2O <=> Putrescine + CO2 + Ammonia (R01152, EC 3.5.1.53). Catalysed by N-carbamoylputrescine amidase: PHZ_c0325.
- 4-Aminobutyraldehyde => 4-Aminobutanoate. 4-Aminobutyraldehyde + NADP+ + H2O <=> 4-Aminobutanoate + NADPH + H+ (R01986, EC 1.2.1.3). Catalysed by aldehyde dehydrogenase (NAD+): PHZ_c2846.
- 4-Aminobutyraldehyde => 4-Aminobutanoate. 4-Aminobutyraldehyde + NAD+ + H2O <=> 4-Aminobutanoate + NADH + H+ (R02549, EC 1.2.1.3). Catalysed by aldehyde dehydrogenase (NAD+): PHZ_c2846.
- Creatinine <=> Creatine. Creatinine + H2O <=> Creatine (R01884, EC 3.5.2.10). Catalysed by creatinine amidohydrolase: cre (PHZ_c3411).
- N-Methylhydantoin <=> N-Carbamoylsarcosine. ATP + N-Methylhydantoin + 2 H2O <=> ADP + Orthophosphate + N-Carbamoylsarcosine (R03187, EC 3.5.2.14). Catalysed by N-methylhydantoinase A: PHZ_c2371, PHZ_c2437; N-methylhydantoinase B: PHZ_c2436, PHZ_c2370.
- L-Glutamate 5-semialdehyde => L-Glutamate. L-Glutamate 5-semialdehyde + NAD+ + H2O <=> L-Glutamate + NADH + H+ (R00245, EC 1.2.1.88). Catalysed by RHH-type transcriptional regulator, proline utilization regulon repressor / proline dehydrogenase / delta 1-pyrroline-5-carboxylate dehydrogenase: putA.
- (S)-1-Pyrroline-5-carboxylate => L-Glutamate. (S)-1-Pyrroline-5-carboxylate + NAD+ + 2 H2O <=> L-Glutamate + NADH + H+ (R00707, EC 1.2.1.88). Catalysed by RHH-type transcriptional regulator, proline utilization regulon repressor / proline dehydrogenase / delta 1-pyrroline-5-carboxylate dehydrogenase: putA.
- L-1-Pyrroline-3-hydroxy-5-carboxylate => Hydroxyproline. Hydroxyproline + NAD+ <=> L-1-Pyrroline-3-hydroxy-5-carboxylate + NADH + H+ (R03291, EC 1.5.1.2). Catalysed by pyrroline-5-carboxylate reductase: proC.
- L-1-Pyrroline-3-hydroxy-5-carboxylate => Hydroxyproline. Hydroxyproline + NADP+ <=> L-1-Pyrroline-3-hydroxy-5-carboxylate + NADPH + H+ (R03293, EC 1.5.1.2). Catalysed by pyrroline-5-carboxylate reductase: proC.
- L-4-Hydroxyglutamate semialdehyde => L-erythro-4-Hydroxyglutamate. L-erythro-4-Hydroxyglutamate + NADH + H+ <=> L-4-Hydroxyglutamate semialdehyde + NAD+ + H2O (R05051, EC 1.2.1.88). Catalysed by RHH-type transcriptional regulator, proline utilization regulon repressor / proline dehydrogenase / delta 1-pyrroline-5-carboxylate dehydrogenase: putA.
- L-erythro-4-Hydroxyglutamate => (4R)-4-Hydroxy-2-oxoglutarate. L-erythro-4-Hydroxyglutamate + 2-Oxoglutarate <=> (4R)-4-Hydroxy-2-oxoglutarate + L-Glutamate (R05052, EC 2.6.1.1). Catalysed by aspartate aminotransferase: asp (PHZ_c2292).
- L-erythro-4-Hydroxyglutamate => (4R)-4-Hydroxy-2-oxoglutarate. D-Aspartate + (4R)-4-Hydroxy-2-oxoglutarate <=> Oxaloacetate + L-erythro-4-Hydroxyglutamate (R05053, EC 2.6.1.21). Catalysed by D-alanine transaminase: PHZ_c1727.
- L-1-Pyrroline-3-hydroxy-5-carboxylate => L-erythro-4-Hydroxyglutamate. L-1-Pyrroline-3-hydroxy-5-carboxylate + NAD+ + 2 H2O <=> L-erythro-4-Hydroxyglutamate + NADH + H+ (R04444, EC 1.2.1.88). Catalysed by RHH-type transcriptional regulator, proline utilization regulon repressor / proline dehydrogenase / delta 1-pyrroline-5-carboxylate dehydrogenase: putA.
- L-1-Pyrroline-3-hydroxy-5-carboxylate => L-erythro-4-Hydroxyglutamate. L-1-Pyrroline-3-hydroxy-5-carboxylate + NADP+ + 2 H2O <=> L-erythro-4-Hydroxyglutamate + NADPH + H+ (R04445, EC 1.2.1.88). Catalysed by RHH-type transcriptional regulator, proline utilization regulon repressor / proline dehydrogenase / delta 1-pyrroline-5-carboxylate dehydrogenase: putA.
- Peptide => L-Proline. Peptide + H2O <=> L-Proline + Peptide (R00135, EC 3.4.11.5). Catalysed by proline iminopeptidase: PHZ_c2278.

Modules complete in this genome
- Polyamine biosynthesis, arginine => ornithine => putrescine (M00134)
- Proline biosynthesis, glutamate => proline (M00015)
- Proline degradation, proline => glutamate (M00970)
